A KEGG organism pathway
Organism: Spirosoma oryzicola (Prokaryotes > Bacteria > Bacteroidota > Spirosoma)
The steps and any description are KEGG's general ones. This genome's genes are matched to them by orthology.

Reaction sequence 1
(1) 5-(2-Hydroxyethyl)-4-methylthiazole => 4-Methyl-5-(2-phosphooxyethyl)thiazole. ATP + 5-(2-Hydroxyethyl)-4-methylthiazole <=> ADP + 4-Methyl-5-(2-phosphooxyethyl)thiazole (R04448, EC 2.7.1.50). Catalysed by hydroxyethylthiazole kinase: thiM (LQ777_23795).
(2) New starting compound: 4-Amino-5-hydroxymethyl-2-methylpyrimidine => 4-Amino-2-methyl-5-(phosphooxymethyl)pyrimidine. ATP + 4-Amino-5-hydroxymethyl-2-methylpyrimidine <=> ADP + 4-Amino-2-methyl-5-(phosphooxymethyl)pyrimidine (R03471, EC 2.7.1.49). Catalysed by hydroxymethylpyrimidine/phosphomethylpyrimidine kinase: thiD (LQ777_23785).
(3) 4-Amino-2-methyl-5-(phosphooxymethyl)pyrimidine => 4-Amino-5-hydroxymethyl-2-methylpyrimidine diphosphate. ATP + 4-Amino-2-methyl-5-(phosphooxymethyl)pyrimidine <=> ADP + 4-Amino-5-hydroxymethyl-2-methylpyrimidine diphosphate (R04509, EC 2.7.4.7). Catalysed by hydroxymethylpyrimidine/phosphomethylpyrimidine kinase: thiD.
(4) 4-Amino-5-hydroxymethyl-2-methylpyrimidine diphosphate + 4-Methyl-5-(2-phosphooxyethyl)thiazole => Thiamin monophosphate. 4-Amino-5-hydroxymethyl-2-methylpyrimidine diphosphate + 4-Methyl-5-(2-phosphooxyethyl)thiazole <=> Diphosphate + Thiamin monophosphate (R03223, EC 2.5.1.3). Catalysed by thiamine-phosphate pyrophosphorylase: thiE (LQ777_23790), LQ777_26920, LQ777_26940.

Reaction sequence 2 (genes listed for only part of it)
(1) Sulfur-carrier protein => Adenylyl-[sulfur-carrier protein]. Reaction R07459. No gene is listed for this step.
(2) Adenylyl-[sulfur-carrier protein] => Thiocarboxy-[sulfur-carrier protein]. Reaction R07461. No gene is listed for this step.
(3) New starting compound: L-Tyrosine => Iminoglycine. L-Tyrosine + S-Adenosyl-L-methionine + Reduced acceptor <=> Iminoglycine + 4-Cresol + 5'-Deoxyadenosine + L-Methionine + Acceptor (R10246, EC 4.1.99.19). Catalysed by 2-iminoacetate synthase: thiH (LQ777_26930).
(4) 1-Deoxy-D-xylulose 5-phosphate + Iminoglycine + Thiocarboxy-[sulfur-carrier protein] => 2-[(2R,5Z)-2-Carboxy-4-methylthiazol-5(2H)-ylidene]ethyl phosphate. 1-Deoxy-D-xylulose 5-phosphate + Iminoglycine + Thiocarboxy-[sulfur-carrier protein] <=> 2-[(2R,5Z)-2-Carboxy-4-methylthiazol-5(2H)-ylidene]ethyl phosphate + Sulfur-carrier protein + 2 H2O (R10247, EC 2.8.1.10). Catalysed by thiazole synthase: LQ777_26935.
(5) 2-[(2R,5Z)-2-Carboxy-4-methylthiazol-5(2H)-ylidene]ethyl phosphate => 2-(2-Carboxy-4-methylthiazol-5-yl)ethyl phosphate. Reaction R09977. No gene is listed for this step.
(6) New starting compound: Aminoimidazole ribotide => 4-Amino-2-methyl-5-(phosphooxymethyl)pyrimidine. Aminoimidazole ribotide + S-Adenosyl-L-methionine <=> 4-Amino-2-methyl-5-(phosphooxymethyl)pyrimidine + 5'-Deoxyadenosine + L-Methionine + Formate + CO (R03472, EC 4.1.99.17). Catalysed by phosphomethylpyrimidine synthase: thiC (LQ777_26945).
(7) 4-Amino-2-methyl-5-(phosphooxymethyl)pyrimidine => 4-Amino-5-hydroxymethyl-2-methylpyrimidine diphosphate. Reaction R04509 (thiD), as in step 3 of reaction sequence 1.
(8) 4-Amino-5-hydroxymethyl-2-methylpyrimidine diphosphate + 2-(2-Carboxy-4-methylthiazol-5-yl)ethyl phosphate => Thiamin monophosphate. 4-Amino-5-hydroxymethyl-2-methylpyrimidine diphosphate + 2-(2-Carboxy-4-methylthiazol-5-yl)ethyl phosphate <=> Thiamin monophosphate + Diphosphate + CO2 (R10712, EC 2.5.1.3). Catalysed by thiamine-phosphate pyrophosphorylase: thiE, LQ777_26920, LQ777_26940.
(9) Thiamin monophosphate => Thiamin diphosphate. ATP + Thiamin monophosphate <=> ADP + Thiamin diphosphate (R00617, EC 2.7.4.16). Catalysed by thiamine-monophosphate kinase: thiL (LQ777_00900).

Further reactions
  Thiamin monophosphate => Thiamine. Thiamin monophosphate + H2O <=> Thiamine + Orthophosphate (R02135, EC 3.1.3.1, 3.1.3.100). Catalysed by alkaline phosphatase: LQ777_15065; ribosome biogenesis GTPase / thiamine phosphate phosphatase: rsgA (LQ777_02715).
  Thiamine => Thiamin diphosphate. ATP + Thiamine <=> AMP + Thiamin diphosphate (R00619, EC 2.7.6.2). Catalysed by thiamine pyrophosphokinase: LQ777_05990.
  Thiamin diphosphate => Thiamin monophosphate. Thiamin diphosphate + H2O <=> Thiamin monophosphate + Orthophosphate (R00615, EC 3.6.1.-). Catalysed by ribosome biogenesis GTPase / thiamine phosphate phosphatase: rsgA.
  Thiamin diphosphate => Thiamin triphosphate. Thiamin diphosphate + ADP <=> Thiamin triphosphate + AMP (R11319, EC 2.7.4.3). Catalysed by adenylate kinase: LQ777_22275.
  Thiamine => 4-Amino-5-hydroxymethyl-2-methylpyrimidine + 5-(2-Hydroxyethyl)-4-methylthiazole. Thiamine + H2O <=> 4-Amino-5-hydroxymethyl-2-methylpyrimidine + 5-(2-Hydroxyethyl)-4-methylthiazole + H+ (R02133, EC 3.5.99.2). Catalysed by thiaminase (transcriptional activator TenA): tenA (LQ777_23780).
  4-Amino-5-aminomethyl-2-methylpyrimidine => 4-Amino-5-hydroxymethyl-2-methylpyrimidine. 4-Amino-5-aminomethyl-2-methylpyrimidine + H2O <=> 4-Amino-5-hydroxymethyl-2-methylpyrimidine + Ammonia (R09993, EC 3.5.99.2). Catalysed by thiaminase (transcriptional activator TenA): tenA.
  D-Glyceraldehyde 3-phosphate + Pyruvate => 1-Deoxy-D-xylulose 5-phosphate. Pyruvate + D-Glyceraldehyde 3-phosphate <=> 1-Deoxy-D-xylulose 5-phosphate + CO2 (R05636, EC 2.2.1.7). Catalysed by 1-deoxy-D-xylulose-5-phosphate synthase: dxs (LQ777_22850).
  [Enzyme]-cysteine + L-Cysteine => [Enzyme]-S-sulfanylcysteine. [Enzyme]-cysteine + L-Cysteine <=> [Enzyme]-S-sulfanylcysteine + L-Alanine (R07460, EC 2.8.1.7). Catalysed by cysteine desulfurase: LQ777_12725.

Name of this pathway: Thiamine metabolism - Spirosoma oryzicola
KEGG pathway soq00730
Class: Metabolism > Metabolism of cofactors and vitamins

Modules complete in this genome
  Thiamine salvage pathway, HMP/HET => TMP (M00899)
